# Protein modification > phosphorylation > TKL protein kinase superfamily > URK kinase families > protein kinase (URK-1)

Organism: Oryza sativa ssp. indica
Source: MapMan bin assignment (PLAZA 5.0)

Genes assigned to this bin (2):
- OsR498G0408586700.01
- OsR498G0409533700.01

Identifier: 18.4.1.29.1
Parent bin: Protein modification > phosphorylation > TKL protein kinase superfamily > URK kinase families
